Coenzyme A biosynthesis in Ananas comosus

Class: Cofactor biosynthesis. Proteins placed by automatic annotation (unreviewed entries).

Sub-pathway: CoA from (R)-pantothenate
Step 1 of 5: pantothenate kinase (EC 2.7.1.33). Genes: LOC109716322 (A0A6P5FNQ0)
  (R)-pantothenate + ATP = (R)-4'-phosphopantothenate + ADP + H(+) [RHEA:16373]
  (R)-4'-phosphopantetheine + H2O = (R)-pantetheine + phosphate [RHEA:68328]
  (R)-4'-phosphopantothenate + H2O = (R)-pantothenate + phosphate [RHEA:68332]
  (R)-4'-phosphopantetheine sulfonate + H2O = (R)-pantetheine sulfonate + phosphate [RHEA:68336]
